Carbamoyl phosphate degradation in Carboxydothermus islandicus

Class: Metabolic intermediate metabolism. Proteins placed by automatic annotation (unreviewed entries).

Sub-pathway: CO(2) and NH(3) from carbamoyl phosphate
Step 1 of 1: carbamate kinase (EC 2.7.2.2). Genes: ciss_16250 (A0A1L8D3D7)
  hydrogencarbonate + NH4(+) + ATP = carbamoyl phosphate + ADP + H2O + H(+) [RHEA:10152]
